One subsystem of AGORA2 Enterococcus gilvus ATCC BAA 350, a genome-scale metabolic model of Enterococcus gilvus ATCC BAA 350, version 2.01: 20 reactions and 34 genes.

1. 5-Aminopentanoate:lipoate oxidoreductase (cyclizing), EC 1.4.1.12, 1.21.4.1
   5-Aminopentanoate + Lipoate <=> dihydrolipoate + proton + D-proline  (cytosol)
   Genes: UKC_RS20805 or (UKC_RS02330 or UKC_RS02325 or UKC_RS02305) or (UKC_RS02305 or UKC_RS02325 or UKC_RS02330)

2. proline racemase, EC 5.1.1.4
   L-proline <=> D-proline  (cytosol)
   Genes: UKC_RS14980 or UKC_RS02335

3. 5-deoxyadenosine nuclosidase
   5-Deoxyadenosine + Water => 5-deoxyribose + Adenine  (cytosol)

4. acetylornithine transaminase, EC 2.6.1.11
   N(2)-acetyl-L-ornithine + 2-Oxoglutarate <=> 2-acetamido-5-oxopentanoate + L-glutamate  (cytosol)
   Genes: UKC_RS12575

5. glutamate 5-kinase, EC 2.7.2.11
   ATP + L-glutamate => ADP + L-Glutamate 5-phosphate  (cytosol)
   Genes: UKC_RS16305 or UKC_RS03555

6. Glutamate-5-semialdehyde dehydrogenase, reversible, EC 1.2.1.41
   L-Glutamate 5-phosphate + proton + Nicotinamide adenine dinucleotide phosphate - reduced <=> L-Glutamate 5-semialdehyde + Nicotinamide adenine dinucleotide phosphate + hydrogenphosphate  (cytosol)
   Genes: UKC_RS16310

7. ornithine transacetylase, EC 2.3.1.35
   N(2)-acetyl-L-ornithine + L-glutamate <=> N-acetyl-L-glutamate(2-) + Ornithine  (cytosol)
   Genes: UKC_RS12585

8. acetylglutamate kinase, EC 2.7.2.8
   N-acetyl-L-glutamate(2-) + ATP => N-acetyl-L-gamma-glutamyl phosphate(3-) + ADP  (cytosol)
   Genes: UKC_RS12580

9. ornithine cyclodeaminase, EC 4.3.1.12
   Ornithine => Ammonium + L-proline  (cytosol)
   Genes: UKC_RS17640

10. L-ProlineNADP+ 5-oxidoreductase, EC 1.5.1.2
   Nicotinamide adenine dinucleotide phosphate + L-proline <=> 1-Pyrroline-5-carboxylate + 2 proton + Nicotinamide adenine dinucleotide phosphate - reduced  (cytosol)
   Genes: UKC_RS19470

11. Pyrroline-5-Carboxylate Reductase, EC 1.5.1.2
   1-Pyrroline-5-carboxylate + 2 proton + Nicotinamide adenine dinucleotide phosphate - reduced => Nicotinamide adenine dinucleotide phosphate + L-proline  (cytosol)

12. L-ProlineNAD+ 5-Oxidoreductase, EC 1.5.1.2, 1.5.99.8
   Nicotinamide adenine dinucleotide + L-proline => 1-Pyrroline-5-carboxylate + 2 proton + Nicotinamide adenine dinucleotide - reduced  (cytosol)
   Genes: UKC_RS19470

13. Agmantine deiminase, EC 3.5.3.12
   agmatinium(2+) + Water => N-Carbamoylputrescine + Ammonium  (cytosol)
   Genes: UKC_RS02960 or UKC_RS03855

14. Carbamate kinase
   ATP + Carbon dioxide + Ammonium => ADP + Carbamoyl phosphate + 2 proton  (cytosol)
   Genes: UKC_RS18060 or UKC_RS02965 or UKC_RS01440

15. L-Erythro-4-Hydroxyglutamate:2-Oxoglutarate Aminotransferase, EC 2.6.1.1
   2-Oxoglutarate + erythro-4-hydroxy-L-glutamate(1-) => 4-hydroxy-2-oxoglutarate(2-) + L-glutamate  (cytosol)
   Genes: UKC_RS07890 or UKC_RS02920 or UKC_RS14990 or UKC_RS04815

16. 2-dehydro-3-deoxy-phosphogluconate aldolase, EC 4.1.2.14
   4-hydroxy-2-oxoglutarate(2-) <=> glyoxylate + Pyruvate  (cytosol)
   Genes: (UKC_RS11120 or UKC_RS08055 or UKC_RS10735 or UKC_RS04105 or UKC_RS00025 or UKC_RS14930) and (UKC_RS07395 or UKC_RS11120 or UKC_RS10850 or UKC_RS10735 or UKC_RS04105 or UKC_RS14930 or UKC_RS00025 or UKC_RS08055)

17. Hydroxyproline dehydratase
   trans-4-hydroxy-L-proline => 1-Pyrroline-5-carboxylate + Water + proton  (cytosol)

18. methylthioadenosine nucleosidase, EC 3.2.2.16
   5-Methylthioadenosine + Water => 5-Methylthio-D-ribose + Adenine  (cytosol)
   Genes: UKC_RS06835 and UKC_RS06835

19. 5-methylthioribose kinase, EC 2.7.1.100
   5-Methylthio-D-ribose + ATP => 5-Methylthio-5-deoxy-D-ribose 1-phosphate + ADP + proton  (cytosol)
   Genes: UKC_RS19645

20. 5-Methylthioribose-1-Phosphate Isomerase, EC 5.3.1.23
   5-Methylthio-5-deoxy-D-ribose 1-phosphate <=> 5-Methylthio-5-deoxy-D-ribulose 1-phosphate  (cytosol)
   Genes: UKC_RS19640

Subsystem: Arginine and proline metabolism